Target: NDUFA4L2
Organism: Homo sapiens
Evidence: text mining, prediction, high-throughput screens or automatic expansion of pathway diagrams; not curated as such by hand
Identifier: Q9NRX3
Protein name: Cytochrome c oxidase hypoxia associated subunit FA4L2

Text-mined or predicted regulation:
1. Transcription factors without a cited paper, each regulates transcription of NDUFA4L2: ATF4, E2F6, NR1H2, PRDM14, ZBTB7A [ReMap, DoRothEA confidence D]; CTCF [ENCODE-proximal, HOCOMOCO, JASPAR, PAZAR, DoRothEA confidence C]; CTCFL [HOCOMOCO, JASPAR, ReMap, DoRothEA confidence C]; E2F4, ESR1, FOXP1, HNF4A, TFAP2C [PAZAR, DoRothEA confidence D]; EGR1 [JASPAR, PAZAR, ReMap, DoRothEA confidence B]; EP300 [ENCODE-distal]; POU2F2, SREBF1 [ENCODE-proximal]; SOX2 [HOCOMOCO, JASPAR, PAZAR, DoRothEA confidence C]